Dhx33
Organism: Mus musculus (translated from human by orthology)
Identifier: Q80VY9
Protein name: ATP-dependent RNA helicase DHX33

Regulation collected from pathway and interaction resources:
Usp36 (Ubiquitin carboxyl-terminal hydrolase 36) activates Dhx33 [HINT, IntAct, SIGNOR; PMID 19615732, 33961781, 35271311, 29273634]
Signalling regulators without a cited paper, each activates Dhx33: Rnase4, Rnasel [KEGG]